Organism: Bacteroides massiliensis
Category: Metabolic
Propagated by homology from PW000825

Description
D-allose can be used as source of carbon for E.coli. D-allose is imported into E.coli by D-allose ABC transporter without phosphorylation. Allose-6-phosphate isomerase and allulose-6-phosphate 3-epimerase catalyze the remaining reactions resulting in D-allulose 6 phosphate and Beta-D-fructofuranose 6-phosphate respectively. Once Beta D fructofuranose 6-phosphate is synthesized, it can be used in the glycolysis and pyruvatedehydrogenase pathway.

Compounds and other labels in the diagram
Adenosine diphosphate; Adenosine triphosphate; aldehydo-D-allose 6-phosphate; D-allopyranose; D-allulose 6-phosphate; Hydrogen Ion; Phosphate; Water; β-D-fructofuranose 6-phosphate

Pathway: D-Allulose Degradation (PW423928)